Pathway: Nucleotide excision repair - Pandoraea sputorum
KEGG pathway pspu03420
Organism: Pandoraea sputorum (Prokaryotes > Bacteria > Betaproteobacteria > Pandoraea)
Genes are placed on KEGG's reference pathway by orthology. The organism may not use every step.
Only part of this genome's gene assignments is listed here.
Class: Genetic Information Processing > Replication and repair

## Genes
  ligA (NA29_17435): DNA ligase (NAD+) [K01972; EC 6.5.1.2]
  NA29_12125: DNA polymerase I [K02335; EC 2.7.7.7]
  NA29_19520: excinuclease ABC subunit B [K03702]
  NA29_24955: excinuclease ABC subunit C [K03703]
  NA29_14235: transcription-repair coupling factor (superfamily II helicase) [K03723; EC 5.6.2.4]
